Biotin metabolism - Enterococcus faecium Aus0085
KEGG pathway efau00780
Organism: Enterococcus faecium Aus0085 (Prokaryotes > Bacteria > Bacilli > Enterococcus)
The steps and any description are KEGG's general ones. This genome's genes are matched to them by orthology.
Class: Metabolism > Metabolism of cofactors and vitamins

Biotin (vitamin H or vitamin B7) is the essential cofactor of biotin-dependent carboxylases, such as pyruvate carboxylase and acetyl-CoA carboxylase. Mammals cannot synthesize biotin, while in bacteria, fungi, and plants it is synthesized from pimelate thioester through different pathways. In E. coli and many organisms, pimelate thioester is derived from malonyl-ACP. The pathway starts with the methylation to malonyl-ACP methyl ester, followed by the fatty acid chain elongation cycle to form pimeloyl-ACP methyl ester, which is then demethylated to form pimeloyl-ACP. Pimeloyl-ACP is converted to biotin through the final four steps in the biotin bicyclic ring assembly, which are conserved among biotin-producing organisms. In B. subtilis, biotin is derived from pimeloyl-ACP formed by oxidative cleavage of long-chain acyl-ACPs. Some bacteria synthesize biotin from pimeloyl-CoA derived from pimelate. Biotin is covalently attached to biotin-dependent carboxylase by biotin protein ligase, also known as holocarboxylase synthase in mammals, to form an active holocarboxylase. After degradation of the biotinylated carboxylase into biocytin, it is further degraded by biotinidase to release free biotin, which is recycled in holocarboxylase synthesis. Biotin is catabolized by beta-oxidation of the valeric acid side chain or oxidation of sulfur in the heterocyclic ring.

Pimeloyl-ACP biosynthesis, BioC-BioH pathway, malonyl-ACP => pimeloyl-ACP (module M00572, partly present):
(1) Malonyl-[acyl-carrier protein] => Malonyl-[acp] methyl ester. Reaction R09543. No gene is listed for this step.
(2) Malonyl-[acp] methyl ester => 3-Ketoglutaryl-[acp] methyl ester. Malonyl-[acp] methyl ester + Malonyl-[acyl-carrier protein] <=> 3-Ketoglutaryl-[acp] methyl ester + CO2 + Acyl-carrier protein (R10115, EC 2.3.1.179). Catalysed by 3-oxoacyl-[acyl-carrier-protein] synthase II: EFAU085_01017.
(3) 3-Ketoglutaryl-[acp] methyl ester => 3-Hydroxyglutaryl-[acp] methyl ester. 3-Ketoglutaryl-[acp] methyl ester + NADPH + H+ <=> 3-Hydroxyglutaryl-[acp] methyl ester + NADP+ (R10116, EC 1.1.1.100). Catalysed by 3-oxoacyl-[acyl-carrier protein] reductase: EFAU085_00126, EFAU085_01016.
(4) 3-Hydroxyglutaryl-[acp] methyl ester => Enoylglutaryl-[acp] methyl ester. 3-Hydroxyglutaryl-[acp] methyl ester <=> Enoylglutaryl-[acp] methyl ester + H2O (R10117, EC 4.2.1.59). Catalysed by 3-hydroxyacyl-[acyl-carrier-protein] dehydratase: fabZ2 (EFAU085_01019), fabZ1 (EFAU085_01320).
(5) Enoylglutaryl-[acp] methyl ester => Glutaryl-[acp] methyl ester. Enoylglutaryl-[acp] methyl ester + NADPH + H+ <=> Glutaryl-[acp] methyl ester + NADP+ (R10118, EC 1.3.1.10). Catalysed by enoyl-[acyl-carrier protein] reductase I: fabI (EFAU085_01319).
(6) Glutaryl-[acp] methyl ester => 3-Ketopimeloyl-[acp] methyl ester. Glutaryl-[acp] methyl ester + Malonyl-[acyl-carrier protein] <=> 3-Ketopimeloyl-[acp] methyl ester + CO2 + Acyl-carrier protein (R10119, EC 2.3.1.179). Catalysed by 3-oxoacyl-[acyl-carrier-protein] synthase II: EFAU085_01017.
(7) 3-Ketopimeloyl-[acp] methyl ester => 3-Hydroxypimeloyl-[acp] methyl ester. 3-Ketopimeloyl-[acp] methyl ester + NADPH + H+ <=> 3-Hydroxypimeloyl-[acp] methyl ester + NADP+ (R10120, EC 1.1.1.100). Catalysed by 3-oxoacyl-[acyl-carrier protein] reductase: EFAU085_00126, EFAU085_01016.
(8) 3-Hydroxypimeloyl-[acp] methyl ester => Enoylpimeloyl-[acp] methyl ester. 3-Hydroxypimeloyl-[acp] methyl ester <=> Enoylpimeloyl-[acp] methyl ester + H2O (R10121, EC 4.2.1.59). Catalysed by 3-hydroxyacyl-[acyl-carrier-protein] dehydratase: fabZ2, fabZ1.
(9) Enoylpimeloyl-[acp] methyl ester => Pimeloyl-[acyl-carrier protein] methyl ester. Enoylpimeloyl-[acp] methyl ester + NADPH + H+ <=> Pimeloyl-[acyl-carrier protein] methyl ester + NADP+ (R10122, EC 1.3.1.10). Catalysed by enoyl-[acyl-carrier protein] reductase I: fabI.
(10) Pimeloyl-[acyl-carrier protein] methyl ester => Pimeloyl-[acyl-carrier protein]. Reaction R09725. No gene is listed for this step.

Further reactions:
- Biotin => Biotinyl-5'-AMP. ATP + Biotin <=> Diphosphate + Biotinyl-5'-AMP (R01074, EC 6.3.4.15). Catalysed by BirA family transcriptional regulator, biotin operon repressor / biotin---[acetyl-CoA-carboxylase] ligase: EFAU085_02894.
- Biotinyl-5'-AMP => Holo-[carboxylase]. Biotinyl-5'-AMP + Apo-[carboxylase] <=> AMP + Holo-[carboxylase] (R05145, EC 6.3.4.15). Catalysed by BirA family transcriptional regulator, biotin operon repressor / biotin---[acetyl-CoA-carboxylase] ligase: EFAU085_02894.
